Methylglyoxal degradation in Profundibacter amoris

Class: Secondary metabolite metabolism. Proteins placed by automatic annotation (unreviewed entries).

Sub-pathway: (R)-lactate from methylglyoxal
Step 2 of 2: hydroxyacylglutathione hydrolase (EC 3.1.2.6). Genes: gloB (BAR1_13310, A0A347UIY9)
  an S-(2-hydroxyacyl)glutathione + H2O = a 2-hydroxy carboxylate + glutathione + H(+) [RHEA:21864]
